Organism: Psittacicella gerlachiana. Proteins placed by automatic annotation (unreviewed entries).

Sub-pathway: CoA from (R)-pantothenate
Step 1 of 5: pantothenate kinase (EC 2.7.1.33). Genes: CKF59_07310 (A0A3A1Y0R1)
  (R)-pantothenate + ATP = (R)-4'-phosphopantothenate + ADP + H(+) [RHEA:16373]
Step 3 of 5: phosphopantothenoylcysteine decarboxylase (EC 4.1.1.36); phosphopantothenate--cysteine ligase (CTP) (EC 6.3.2.5). Genes: coaBC (CKF59_02030, A0A3A1YFS8)
  N-[(R)-4-phosphopantothenoyl]-L-cysteine + H(+) = (R)-4'-phosphopantetheine + CO2 [RHEA:16793]
  (R)-4'-phosphopantothenate + L-cysteine + CTP = N-[(R)-4-phosphopantothenoyl]-L-cysteine + CMP + diphosphate + H(+) [RHEA:19397]
Step 4 of 5: pantetheine-phosphate adenylyltransferase (EC 2.7.7.3). Genes: coaD (CKF59_00700, A0A3A1YJR6)
  (R)-4'-phosphopantetheine + ATP + H(+) = 3'-dephospho-CoA + diphosphate [RHEA:19801]
Step 5 of 5: dephospho-CoA kinase (EC 2.7.1.24). Genes: coaE (CKF59_05330, A0A3A1YBM9)
  3'-dephospho-CoA + ATP = ADP + CoA + H(+) [RHEA:18245]

Pathway: coenzyme A biosynthesis (cofactor biosynthesis) in Psittacicella gerlachiana.
